Folate Metabolism in Streptomyces rochei NRRL B 2410
Subsystem of EMBL GEMs Streptomyces rochei NRRL B 2410, a genome-scale metabolic model of Streptomyces rochei NRRL B 2410. It holds 12 reactions and 14 genes.
The model file names no subsystems; reactions are grouped by the subsystem or pathway that their identifiers have in BiGG, VMH, KEGG or MetaCyc, so a group may be only a fragment of its pathway.

1. Glycolaldehyde dehydrogenase (GCALDD), EC 1.2.1.21
   Glycolaldehyde + H2O + NAD+ => Glycolate + 2 H+ + NADH  (cytosol)
   Genes: WP_019329859.1 or WP_086876434.1 or WP_086877049.1

2. 2-amino-4-hydroxy-6-hydroxymethyldihydropteridine diphosphokinase (HPPK)
   ATP + 2 Amino 4 hydroxy 6 hydroxymethyl 7 8 dihydropteridine => AMP + H+ + 2 Amino 4 hydroxy 6 hydroxymethyl 7 8 dihydropteridine diphosphate  (cytosol)
   Genes: folK [WP_086875372_1]

3. Dihydropteroate synthase (FOLD3), EC 2.5.1.15
   4-Aminobenzoate + 2 Amino 4 hydroxy 6 hydroxymethyl 7 8 dihydropteridine diphosphate => Dihydropteroate + Diphosphate  (cytosol)
   Genes: WP_046251309.1 or WP_086875371.1 or folK [WP_086875372_1]

4. Aminomethyltransferase (FOMETRi), EC 2.1.2.10
   5-Formyltetrahydrofolate + H+ => H2O + 5,10-Methenyltetrahydrofolate  (cytosol)
   Genes: WP_086875405.1 or WP_086878730.1

5. Methenyltetrahydrofolate cyclohydrolase (MTHFC), EC 3.5.4.9
   H2O + 5,10-Methenyltetrahydrofolate <=> 10-Formyltetrahydrofolate + H+  (cytosol)
   Genes: P7W03_RS22305 [WP_019330016_1]

6. Formyltetrahydrofolate deformylase (FTHFD), EC 3.5.1.10
   10-Formyltetrahydrofolate + H2O => Formate + H+ + 5,6,7,8-Tetrahydrofolate  (cytosol)
   Genes: WP_086875984.1

7. Glycine Cleavage System (GLYCL), EC 2.1.2.10
   Glycine + NAD+ + 5,6,7,8-Tetrahydrofolate => CO2 + 5,10-Methylenetetrahydrofolate + NADH + Ammonium  (cytosol)
   Genes: gcvH [WP_019329726_1]

8. Methylenetetrahydrofolate dehydrogenase (NADP) (MTHFD), EC 1.5.1.5
   5,10-Methylenetetrahydrofolate + NADP+ <=> 5,10-Methenyltetrahydrofolate + NADPH  (cytosol)
   Genes: P7W03_RS22305 [WP_019330016_1]

9. Tetrahydrofolate aminomethyltransferase (THFAT), EC 2.1.2.10
   H2O + 5,10-Methenyltetrahydrofolate => 5-Formyltetrahydrofolate + H+  (cytosol)
   Genes: WP_019326862.1 or P7W03_RS22375 [WP_019330030_1]

10. 5 formethyltetrahydrofolate cyclo ligase (FTHFCL), EC 6.3.3.2
   5-Formyltetrahydrofolate + ATP => ADP + 5,10-Methenyltetrahydrofolate + Phosphate  (cytosol)
   Genes: WP_086875405.1

11. Methylenetetrahydrofolate dehydrogenase  NAD (MTHFD2i), EC 1.5.1.15
   5,10-Methylenetetrahydrofolate + NAD+ => 5,10-Methenyltetrahydrofolate + NADH  (cytosol)
   Genes: P7W03_RS22305 [WP_019330016_1]

12. 5 10 methylenetetrahydrofolatereductase  NADPH (MTHFR3), EC 1.5.1.20
   2 H+ + 5,10-Methylenetetrahydrofolate + NADPH => 5-Methyltetrahydrofolate + NADP+  (cytosol)
   Genes: metF [WP_046250012_1]